Organism: Planosporangium mesophilum. Proteins placed by automatic annotation (unreviewed entries).

Sub-pathway: L-homoserine from L-aspartate
Step 1 of 3: aspartate kinase (EC 2.7.2.4). Genes: Pme01_45490 (A0A8J3X1Z3)
  L-aspartate + ATP = 4-phospho-L-aspartate + ADP [RHEA:23776]
Step 2 of 3: aspartate-semialdehyde dehydrogenase (EC 1.2.1.11). Genes: asd_1 (Pme01_45500, A0A8J3TDS9), asd_2 (Pme01_48760, A0A8J3X3A4)
  L-aspartate 4-semialdehyde + phosphate + NADP(+) = 4-phospho-L-aspartate + NADPH + H(+) [RHEA:24284]
Step 3 of 3: homoserine dehydrogenase (EC 1.1.1.3). Genes: Pme01_04290 (A0A8J3T8Z8)
  L-homoserine + NAD(+) = L-aspartate 4-semialdehyde + NADH + H(+) [RHEA:15757]
  L-homoserine + NADP(+) = L-aspartate 4-semialdehyde + NADPH + H(+) [RHEA:15761]

Sub-pathway: L-methionine from L-homocysteine (MetH route)
Step 1 of 1: methionine synthase (EC 2.1.1.13). Genes: metH (Pme01_20990, A0A8J3TAX6)
  (6S)-5-methyl-5,6,7,8-tetrahydrofolate + L-homocysteine = (6S)-5,6,7,8-tetrahydrofolate + L-methionine [RHEA:11172]

Sub-pathway: O-acetyl-L-homoserine from L-homoserine
Step 1 of 1: homoserine O-acetyltransferase (EC 2.3.1.31). Genes: metX (Pme01_27910, A0A8J3X1C8)
  L-homoserine + acetyl-CoA = O-acetyl-L-homoserine + CoA [RHEA:13701]

Pathway: L-methionine biosynthesis via de novo pathway (amino-acid biosynthesis) in Planosporangium mesophilum.
